Predicted complex MRPL34-RBIS
Organism: Homo sapiens
Complex Portal accession: CPX-22985

Components:
RBIS (Ribosomal biogenesis factor, UniProt Q8N0T1)
MRPL34 (Large ribosomal subunit protein bL34m, UniProt Q9BQ48)

hu.MAP: huMAP3_05145.1
Evidence: machine learning method evidence used in automatic assertion (ECO:0008004)